# Arginine and proline metabolism - Pseudogemmatithrix spongiicola
KEGG pathway pspc00330
Organism: Pseudogemmatithrix spongiicola (Prokaryotes > Bacteria > Gemmatimonadota > Pseudogemmatithrix)
Genes are placed on KEGG's reference pathway by orthology. The organism may not use every step.
Only part of this genome's gene assignments is listed here.
Class: Metabolism > Amino acid metabolism

## Reactions
L-Arginine => Agmatine. L-Arginine <=> Agmatine + CO2 (R00566, EC 4.1.1.19). Catalysed by arginine decarboxylase: speA (Strain318_001896).
N4-Acetylaminobutanal => 4-Acetamidobutanoate. N4-Acetylaminobutanal + NAD+ + H2O <=> 4-Acetamidobutanoate + NADH + H+ (R05050, EC 1.2.1.3). Catalysed by aldehyde dehydrogenase (NAD+): Strain318_001290.
gamma-L-Glutamylputrescine => gamma-Glutamyl-gamma-aminobutyraldehyde. gamma-L-Glutamylputrescine + H2O + Oxygen <=> gamma-Glutamyl-gamma-aminobutyraldehyde + Ammonia + Hydrogen peroxide (R07415, EC 1.4.3.-). Catalysed by gamma-glutamylputrescine oxidase: Strain318_002610.
L-Glutamate 5-semialdehyde => L-Glutamate. L-Glutamate 5-semialdehyde + NADP+ + H2O <=> L-Glutamate + NADPH + H+ (R13148, EC 1.2.1.88). Catalysed by 1-pyrroline-5-carboxylate dehydrogenase: pruA (Strain318_002797).
L-Arginine => L-Ornithine. L-Arginine + H2O <=> L-Ornithine + Urea (R00551, EC 3.5.3.1). Catalysed by arginase: rocF (Strain318_002567).
4-Aminobutyraldehyde => 4-Aminobutanoate. 4-Aminobutyraldehyde + NADP+ + H2O <=> 4-Aminobutanoate + NADPH + H+ (R01986, EC 1.2.1.3). Catalysed by aldehyde dehydrogenase (NAD+): Strain318_001290.
4-Aminobutyraldehyde => 4-Aminobutanoate. 4-Aminobutyraldehyde + NAD+ + H2O <=> 4-Aminobutanoate + NADH + H+ (R02549, EC 1.2.1.3). Catalysed by aldehyde dehydrogenase (NAD+): Strain318_001290.
N-Methylhydantoin <=> N-Carbamoylsarcosine. ATP + N-Methylhydantoin + 2 H2O <=> ADP + Orthophosphate + N-Carbamoylsarcosine (R03187, EC 3.5.2.14). Catalysed by N-methylhydantoinase A: Strain318_000965.
L-Glutamate 5-semialdehyde => L-Glutamate. L-Glutamate 5-semialdehyde + NAD+ + H2O <=> L-Glutamate + NADH + H+ (R00245, EC 1.2.1.88). Catalysed by 1-pyrroline-5-carboxylate dehydrogenase: pruA.
(S)-1-Pyrroline-5-carboxylate => L-Glutamate. (S)-1-Pyrroline-5-carboxylate + NAD+ + 2 H2O <=> L-Glutamate + NADH + H+ (R00707, EC 1.2.1.88). Catalysed by 1-pyrroline-5-carboxylate dehydrogenase: pruA.
L-4-Hydroxyglutamate semialdehyde => L-erythro-4-Hydroxyglutamate. L-erythro-4-Hydroxyglutamate + NADH + H+ <=> L-4-Hydroxyglutamate semialdehyde + NAD+ + H2O (R05051, EC 1.2.1.88). Catalysed by 1-pyrroline-5-carboxylate dehydrogenase: pruA.
L-erythro-4-Hydroxyglutamate => (4R)-4-Hydroxy-2-oxoglutarate. L-erythro-4-Hydroxyglutamate + 2-Oxoglutarate <=> (4R)-4-Hydroxy-2-oxoglutarate + L-Glutamate (R05052, EC 2.6.1.1). Catalysed by aspartate aminotransferase: Strain318_000561.
L-1-Pyrroline-3-hydroxy-5-carboxylate => L-erythro-4-Hydroxyglutamate. L-1-Pyrroline-3-hydroxy-5-carboxylate + NAD+ + 2 H2O <=> L-erythro-4-Hydroxyglutamate + NADH + H+ (R04444, EC 1.2.1.88). Catalysed by 1-pyrroline-5-carboxylate dehydrogenase: pruA.
L-1-Pyrroline-3-hydroxy-5-carboxylate => L-erythro-4-Hydroxyglutamate. L-1-Pyrroline-3-hydroxy-5-carboxylate + NADP+ + 2 H2O <=> L-erythro-4-Hydroxyglutamate + NADPH + H+ (R04445, EC 1.2.1.88). Catalysed by 1-pyrroline-5-carboxylate dehydrogenase: pruA.
